# Glyma.03G116700 targets

Organism: Glycine max
Source: PlantRegMap
Method: promoter scan with the factor's binding motif, no further support

Genes with the motif in their promoter (1122):
Glyma.01G009100, Glyma.01G017200, Glyma.01G018400, Glyma.01G020500, Glyma.01G024100, Glyma.01G025600, Glyma.01G027300, Glyma.01G031000, Glyma.01G038000, Glyma.01G043100, Glyma.01G054300, Glyma.01G072100, Glyma.01G072600, Glyma.01G072900, Glyma.01G077900, Glyma.01G079200, Glyma.01G081500, Glyma.01G086200, Glyma.01G088100, Glyma.01G088900, Glyma.01G092000, Glyma.01G097300, Glyma.01G098300, Glyma.01G101700, Glyma.01G103200,
Glyma.01G114100, Glyma.01G117700, Glyma.01G118200, Glyma.01G118300, Glyma.01G118700, Glyma.01G118900, Glyma.01G121600, Glyma.01G130700, Glyma.01G134800, Glyma.01G137100, Glyma.01G140600, Glyma.01G142700, Glyma.01G161700, Glyma.01G162600, Glyma.01G162900, Glyma.01G168200, Glyma.01G175100, Glyma.01G178600, Glyma.01G180400, Glyma.01G180600, Glyma.01G182700, Glyma.01G189500, Glyma.01G197100, Glyma.01G208900, Glyma.01G210400,
Glyma.01G219700, Glyma.01G220500, Glyma.01G224900, Glyma.01G235800, Glyma.01G241700, Glyma.01G244700, Glyma.02G009600, Glyma.02G010600, Glyma.02G012100, Glyma.02G019000, Glyma.02G024600, Glyma.02G024800, Glyma.02G051700, Glyma.02G053600, Glyma.02G060100, Glyma.02G062700, Glyma.02G063200, Glyma.02G063400, Glyma.02G067000, Glyma.02G075600, Glyma.02G086600, Glyma.02G093200, Glyma.02G102300, Glyma.02G103400, Glyma.02G108700,
Glyma.02G119000, Glyma.02G131000, Glyma.02G132700, Glyma.02G138200, Glyma.02G138300, Glyma.02G143200, Glyma.02G153600, Glyma.02G162900, Glyma.02G181200, Glyma.02G181400, Glyma.02G184700, Glyma.02G186900, Glyma.02G187300, Glyma.02G188800, Glyma.02G189300, Glyma.02G197500, Glyma.02G225000, Glyma.02G228300, Glyma.02G230000, Glyma.02G233500, Glyma.02G241500, Glyma.02G242800, Glyma.02G250900, Glyma.02G256000, Glyma.02G266400,
Glyma.02G283600, Glyma.02G285200, Glyma.02G310500, Glyma.03G000700, Glyma.03G004700, Glyma.03G006000, Glyma.03G008600, Glyma.03G011400, Glyma.03G018200, Glyma.03G018300, Glyma.03G025400, Glyma.03G034600, Glyma.03G034700, Glyma.03G043400, Glyma.03G049900, Glyma.03G053500, Glyma.03G055200, Glyma.03G055600, Glyma.03G058900, Glyma.03G059400, Glyma.03G062300, Glyma.03G062800, Glyma.03G064900, Glyma.03G067600, Glyma.03G069300,
Glyma.03G080500, Glyma.03G080800, Glyma.03G097200, Glyma.03G111800, Glyma.03G113000, Glyma.03G116400, Glyma.03G124200, Glyma.03G124400, Glyma.03G125800, Glyma.03G131300, Glyma.03G132500, Glyma.03G149700, Glyma.03G161000, Glyma.03G161200, Glyma.03G161400, Glyma.03G171500, Glyma.03G171800, Glyma.03G176800, Glyma.03G177100, Glyma.03G178800, Glyma.03G181000, Glyma.03G182400, Glyma.03G194700, Glyma.03G198600, Glyma.03G199900,
Glyma.03G200500, Glyma.03G204300, Glyma.03G213400, Glyma.03G216800, Glyma.03G218800, Glyma.03G227200, Glyma.03G228800, Glyma.03G229000, Glyma.03G237100, Glyma.03G242800, Glyma.03G249700, Glyma.03G258200, Glyma.03G262700, Glyma.04G008500, Glyma.04G012000, Glyma.04G019200, Glyma.04G022700, Glyma.04G029200, Glyma.04G039100, Glyma.04G041200, Glyma.04G046100, Glyma.04G046400, Glyma.04G052400, Glyma.04G055900, Glyma.04G057700,
Glyma.04G074700, Glyma.04G079100, Glyma.04G080100, Glyma.04G083100, Glyma.04G093100, Glyma.04G095700, Glyma.04G097600, Glyma.04G099100, Glyma.04G107300, Glyma.04G108600, Glyma.04G109500, Glyma.04G116700, Glyma.04G121900, Glyma.04G122800, Glyma.04G125000, Glyma.04G134800, Glyma.04G140400, Glyma.04G151700, Glyma.04G154900, Glyma.04G166100, Glyma.04G175700, Glyma.04G183300, Glyma.04G189100, Glyma.04G189400, Glyma.04G192300,
Glyma.04G198800, Glyma.04G201300, Glyma.04G203500, Glyma.04G208500, Glyma.04G209600, Glyma.04G218500, Glyma.04G219700, Glyma.04G225400, Glyma.04G236900, Glyma.05G001500, Glyma.05G003000, Glyma.05G004900, Glyma.05G025400, Glyma.05G027700, Glyma.05G035600, Glyma.05G037000, Glyma.05G045700, Glyma.05G046600, Glyma.05G052000, Glyma.05G053400, Glyma.05G054000, Glyma.05G054700, Glyma.05G060900, Glyma.05G069500, Glyma.05G079500,
Glyma.05G087600, Glyma.05G095900, Glyma.05G101300, Glyma.05G103600, Glyma.05G107900, Glyma.05G130200, Glyma.05G143900, Glyma.05G146500, Glyma.05G147500, Glyma.05G149400, Glyma.05G150600, Glyma.05G153300, Glyma.05G159300, Glyma.05G170300, Glyma.05G174100, Glyma.05G179200, Glyma.05G180300, Glyma.05G180600, Glyma.05G187400, Glyma.05G187800, Glyma.05G195200, Glyma.05G197200, Glyma.05G198600, Glyma.05G199300, Glyma.05G201200,
Glyma.05G201600, Glyma.05G210500, Glyma.05G211300, Glyma.05G220400, Glyma.05G222300, Glyma.05G229900, Glyma.05G230000, Glyma.05G231900, Glyma.05G232500, Glyma.05G235700, Glyma.05G242600, Glyma.05G247300, Glyma.06G003000, Glyma.06G004700, Glyma.06G016100, Glyma.06G021000, Glyma.06G037300, Glyma.06G040500, Glyma.06G042600, Glyma.06G054100, Glyma.06G056300, Glyma.06G063900, Glyma.06G064800, Glyma.06G066700, Glyma.06G081000,
Glyma.06G082200, Glyma.06G090800, Glyma.06G096200, Glyma.06G099200, Glyma.06G100900, Glyma.06G106000, Glyma.06G107100, Glyma.06G114500, Glyma.06G122900, Glyma.06G124300, Glyma.06G130200, Glyma.06G133600, Glyma.06G135700, Glyma.06G137800, Glyma.06G149900, Glyma.06G155700, Glyma.06G159900, Glyma.06G174100, Glyma.06G176600, Glyma.06G183600, Glyma.06G186300, Glyma.06G206400, Glyma.06G207900, Glyma.06G217200, Glyma.06G239500,
Glyma.06G245300, Glyma.06G247200, Glyma.06G257100, Glyma.06G260100, Glyma.06G261500, Glyma.06G262400, Glyma.06G263000, Glyma.06G267400, Glyma.06G275600, Glyma.06G276600, Glyma.06G278200, Glyma.06G278400, Glyma.06G279300, Glyma.06G280700, Glyma.06G280800, Glyma.06G281200, Glyma.06G281300, Glyma.06G281900, Glyma.06G282000, Glyma.06G282100, Glyma.06G282200, Glyma.06G282800, Glyma.06G286800, Glyma.06G291200, Glyma.06G293000,
Glyma.06G294500, Glyma.06G298200, Glyma.06G300900, Glyma.06G303100, Glyma.06G306800, Glyma.06G307600, Glyma.06G311100, Glyma.06G319700, Glyma.06G320100, Glyma.06G322300, Glyma.06G323200, Glyma.07G045100, Glyma.07G045400, Glyma.07G046500, Glyma.07G053400, Glyma.07G061700, Glyma.07G066500, Glyma.07G069900, Glyma.07G072800, Glyma.07G078100, Glyma.07G081600, Glyma.07G083600, Glyma.07G089900, Glyma.07G094700, Glyma.07G101500,
Glyma.07G117100, Glyma.07G120000, Glyma.07G123900, Glyma.07G163400, Glyma.07G165800, Glyma.07G168700, Glyma.07G172700, Glyma.07G184100, Glyma.07G187500, Glyma.07G191900, Glyma.07G195000, Glyma.07G201100, Glyma.07G202300, Glyma.07G204100, Glyma.07G204900, Glyma.07G206700, Glyma.07G206900, Glyma.07G213600, Glyma.07G217400, Glyma.07G217500, Glyma.07G224000, Glyma.07G227300, Glyma.07G236300, Glyma.07G237000, Glyma.07G238100,
Glyma.07G239500, Glyma.07G253000, Glyma.07G255300, Glyma.07G255700, Glyma.07G257600, Glyma.07G259200, Glyma.07G265100, Glyma.07G266000, Glyma.07G266500, Glyma.07G268300, Glyma.07G268400, Glyma.07G273000, Glyma.08G001800, Glyma.08G003400, Glyma.08G004600, Glyma.08G007300, Glyma.08G007400, Glyma.08G013600, Glyma.08G019100, Glyma.08G019700, Glyma.08G022200, Glyma.08G034300, Glyma.08G039000, Glyma.08G039400, Glyma.08G043000,
Glyma.08G047700, Glyma.08G058800, Glyma.08G067100, Glyma.08G068600, Glyma.08G077000, Glyma.08G077800, Glyma.08G078800, Glyma.08G081800, Glyma.08G084600, Glyma.08G100200, Glyma.08G102800, Glyma.08G106300, Glyma.08G107100, Glyma.08G112200, Glyma.08G126100, Glyma.08G139100, Glyma.08G145200, Glyma.08G145600, Glyma.08G149800, Glyma.08G159200, Glyma.08G164700, Glyma.08G168300, Glyma.08G181000, Glyma.08G192500, Glyma.08G195200,
Glyma.08G199100, Glyma.08G199200, Glyma.08G200600, Glyma.08G201700, Glyma.08G215700, Glyma.08G215800, Glyma.08G215900, Glyma.08G219700, Glyma.08G228100, Glyma.08G230200, Glyma.08G242700, Glyma.08G249100, Glyma.08G256700, Glyma.08G259200, Glyma.08G260800, Glyma.08G265300, Glyma.08G268600, Glyma.08G268700, Glyma.08G269700, Glyma.08G271300, Glyma.08G281200, Glyma.08G286600, Glyma.08G304700, Glyma.08G308300, Glyma.08G313500,
Glyma.08G317600, Glyma.08G318500, Glyma.08G320500, Glyma.08G328900, Glyma.08G334700, Glyma.08G341600, Glyma.08G349700, Glyma.08G349900, Glyma.08G350700, Glyma.08G355700, Glyma.08G359700, Glyma.08G361700, Glyma.08G362500, Glyma.09G001300, Glyma.09G003000, Glyma.09G010000, Glyma.09G012600, Glyma.09G014600, Glyma.09G018900, Glyma.09G025200, Glyma.09G029500, Glyma.09G033700, Glyma.09G038800, Glyma.09G039900, Glyma.09G042400,
Glyma.09G048000, Glyma.09G057700, Glyma.09G066400, Glyma.09G072600, Glyma.09G076200, Glyma.09G087100, Glyma.09G095500, Glyma.09G096700, Glyma.09G101300, Glyma.09G104200, Glyma.09G105400, Glyma.09G107300, Glyma.09G123400, Glyma.09G123600, Glyma.09G133500, Glyma.09G137100, Glyma.09G137800, Glyma.09G138900, Glyma.09G139300, Glyma.09G141400, Glyma.09G141800, Glyma.09G142100, Glyma.09G144900, Glyma.09G155300, Glyma.09G155900,
Glyma.09G166700, Glyma.09G168800, Glyma.09G172600, Glyma.09G186800, Glyma.09G190600, Glyma.09G199000, Glyma.09G204800, Glyma.09G222300, Glyma.09G222800, Glyma.09G232800, Glyma.09G233100, Glyma.09G239600, Glyma.09G244700, Glyma.09G244900, Glyma.09G245200, Glyma.09G245500, Glyma.09G249100, Glyma.09G254200, Glyma.09G254700, Glyma.09G268000, Glyma.09G278400, Glyma.10G005200, Glyma.10G011000, Glyma.10G012600, Glyma.10G015600,
Glyma.10G016200, Glyma.10G020200, Glyma.10G020300, Glyma.10G020600, Glyma.10G031200, Glyma.10G036200, Glyma.10G044400, Glyma.10G050900, Glyma.10G054300, Glyma.10G059800, Glyma.10G062700, Glyma.10G064000, Glyma.10G066100, Glyma.10G068600, Glyma.10G069100, Glyma.10G087000, Glyma.10G089100, Glyma.10G090100, Glyma.10G095400, Glyma.10G096300, Glyma.10G119200, Glyma.10G121800, Glyma.10G132700, Glyma.10G133300, Glyma.10G133400,
Glyma.10G141200, Glyma.10G143900, Glyma.10G145800, Glyma.10G150000, Glyma.10G151500, Glyma.10G167200, Glyma.10G177600, Glyma.10G183700, Glyma.10G190600, Glyma.10G199200, Glyma.10G202000, Glyma.10G205900, Glyma.10G213600, Glyma.10G218300, Glyma.10G220000, Glyma.10G221800, Glyma.10G224200, Glyma.10G225100, Glyma.10G232200, Glyma.10G234700, Glyma.10G237200, Glyma.10G241900, Glyma.10G244200, Glyma.10G247500, Glyma.10G260500,
Glyma.10G260800, Glyma.10G263100, Glyma.10G269400, Glyma.10G269900, Glyma.10G270200, Glyma.10G271800, Glyma.10G280900, Glyma.10G287500, Glyma.10G288900, Glyma.10G294800, Glyma.10G298900, Glyma.11G001100, Glyma.11G007300, Glyma.11G007900, Glyma.11G010000, Glyma.11G010600, Glyma.11G010800, Glyma.11G010900, Glyma.11G018200, Glyma.11G037500, Glyma.11G037800, Glyma.11G040000, Glyma.11G042200, Glyma.11G043100, Glyma.11G044500,
Glyma.11G044600, Glyma.11G051900, Glyma.11G054400, Glyma.11G055100, Glyma.11G059200, Glyma.11G061000, Glyma.11G068200, Glyma.11G075700, Glyma.11G079500, Glyma.11G082000, Glyma.11G084800, Glyma.11G091500, Glyma.11G098100, Glyma.11G100000, Glyma.11G105100, Glyma.11G108300, Glyma.11G119500, Glyma.11G122400, Glyma.11G124500, Glyma.11G126400, Glyma.11G144800, Glyma.11G145400, Glyma.11G152400, Glyma.11G153500, Glyma.11G154200,
Glyma.11G160100, Glyma.11G163200, Glyma.11G164600, Glyma.11G168600, Glyma.11G175000, Glyma.11G179000, Glyma.11G201000, Glyma.11G205200, Glyma.11G208400, Glyma.11G225900, Glyma.11G230300, Glyma.11G239000, Glyma.11G240700, Glyma.11G243700, Glyma.11G252000, Glyma.11G254500, Glyma.12G000800, Glyma.12G025200, Glyma.12G037100, Glyma.12G038300, Glyma.12G039000, Glyma.12G044600, Glyma.12G045700, Glyma.12G054800, Glyma.12G063700,
Glyma.12G065800, Glyma.12G066300, Glyma.12G072900, Glyma.12G075000, Glyma.12G075600, Glyma.12G081800, Glyma.12G097500, Glyma.12G098700, Glyma.12G099800, Glyma.12G100600, Glyma.12G111200, Glyma.12G112200, Glyma.12G114800, Glyma.12G117100, Glyma.12G119000, Glyma.12G119300, Glyma.12G123900, Glyma.12G125400, Glyma.12G129800, Glyma.12G132400, Glyma.12G134700, Glyma.12G136800, Glyma.12G137100, Glyma.12G139600, Glyma.12G142700,
Glyma.12G149600, Glyma.12G152900, Glyma.12G155500, Glyma.12G158400, Glyma.12G160200, Glyma.12G162900, Glyma.12G165000, Glyma.12G172700, Glyma.12G182000, Glyma.12G183000, Glyma.12G186900, Glyma.12G188900, Glyma.12G189700, Glyma.12G190000, Glyma.12G196600, Glyma.12G204400, Glyma.12G210900, Glyma.12G213800, Glyma.12G218000, Glyma.12G219500, Glyma.12G222500, Glyma.12G226800, Glyma.12G235400, Glyma.12G235500, Glyma.12G236000,
Glyma.12G237000, Glyma.12G241000, Glyma.13G002400, Glyma.13G007100, Glyma.13G010000, Glyma.13G010400, Glyma.13G012400, Glyma.13G013600, Glyma.13G016400, Glyma.13G018100, Glyma.13G020100, Glyma.13G020400, Glyma.13G021700, Glyma.13G022500, Glyma.13G029600, Glyma.13G035800, Glyma.13G038700, Glyma.13G041400, Glyma.13G041800, Glyma.13G052200, Glyma.13G069400, Glyma.13G069500, Glyma.13G073900, Glyma.13G079000, Glyma.13G081400,
Glyma.13G085400, Glyma.13G086500, Glyma.13G088700, Glyma.13G119000, Glyma.13G120000, Glyma.13G127400, Glyma.13G134600, Glyma.13G148600, Glyma.13G151500, Glyma.13G161100, Glyma.13G162200, Glyma.13G172000, Glyma.13G175900, Glyma.13G180500, Glyma.13G184600, Glyma.13G191400, Glyma.13G192700, Glyma.13G201500, Glyma.13G204300, Glyma.13G213800, Glyma.13G214100, Glyma.13G228100, Glyma.13G232900, Glyma.13G242800, Glyma.13G249400,
Glyma.13G249900, Glyma.13G253000, Glyma.13G266200, Glyma.13G270100, Glyma.13G274200, Glyma.13G279100, Glyma.13G280100, Glyma.13G290900, Glyma.13G297000, Glyma.13G298100, Glyma.13G299600, Glyma.13G300700, Glyma.13G309900, Glyma.13G312000, Glyma.13G320500, Glyma.13G330100, Glyma.13G332900, Glyma.13G349400, Glyma.13G353000, Glyma.13G354400, Glyma.13G355600, Glyma.13G356400, Glyma.13G360400, Glyma.13G366400, Glyma.13G367900,
Glyma.13G371800, Glyma.13G372800, Glyma.14G004600, Glyma.14G008700, Glyma.14G009400, Glyma.14G009500, Glyma.14G013400, Glyma.14G025300, Glyma.14G027400, Glyma.14G029600, Glyma.14G040800, Glyma.14G046300, Glyma.14G059200, Glyma.14G067700, Glyma.14G070500, Glyma.14G078900, Glyma.14G082300, Glyma.14G084900, Glyma.14G100200, Glyma.14G102400, Glyma.14G104600, Glyma.14G104800, Glyma.14G107200, Glyma.14G115900, Glyma.14G118400,
Glyma.14G127700, Glyma.14G142300, Glyma.14G143000, Glyma.14G144200, Glyma.14G144500, Glyma.14G146100, Glyma.14G147800, Glyma.14G156100, Glyma.14G158400, Glyma.14G162700, Glyma.14G175000, Glyma.14G177400, Glyma.14G184700, Glyma.14G193600, Glyma.14G195300, Glyma.14G217000, Glyma.15G001400, Glyma.15G001500, Glyma.15G009700, Glyma.15G013500, Glyma.15G016000, Glyma.15G018500, Glyma.15G019800, Glyma.15G031900, Glyma.15G037000,
Glyma.15G045600, Glyma.15G046200, Glyma.15G047500, Glyma.15G054300, Glyma.15G057100, Glyma.15G057800, Glyma.15G078500, Glyma.15G082900, Glyma.15G108900, Glyma.15G119300, Glyma.15G120300, Glyma.15G122800, Glyma.15G126700, Glyma.15G133500, Glyma.15G136400, Glyma.15G137700, Glyma.15G138400, Glyma.15G138600, Glyma.15G138900, Glyma.15G139900, Glyma.15G140700, Glyma.15G150000, Glyma.15G152200, Glyma.15G152400, Glyma.15G173600,
Glyma.15G178300, Glyma.15G184600, Glyma.15G190300, Glyma.15G191800, Glyma.15G193900, Glyma.15G194800, Glyma.15G198700, Glyma.15G201200, Glyma.15G203000, Glyma.15G207800, Glyma.15G213800, Glyma.15G215300, Glyma.15G219300, Glyma.15G219600, Glyma.15G229300, Glyma.15G239800, Glyma.15G243000, Glyma.15G243600, Glyma.15G245600, Glyma.15G252700, Glyma.15G258000, Glyma.15G272500, Glyma.15G272800, Glyma.15G275200, Glyma.15G276800,
Glyma.15G277400, Glyma.16G001700, Glyma.16G009600, Glyma.16G009700, Glyma.16G011000, Glyma.16G023400, Glyma.16G033600, Glyma.16G034300, Glyma.16G036500, Glyma.16G040900, Glyma.16G044300, Glyma.16G056100, Glyma.16G058400, Glyma.16G059400, Glyma.16G062800, Glyma.16G084500, Glyma.16G090200, Glyma.16G095600, Glyma.16G097100, Glyma.16G101400, Glyma.16G102300, Glyma.16G102800, Glyma.16G104400, Glyma.16G112300, Glyma.16G112400,
Glyma.16G116300, Glyma.16G120200, Glyma.16G134800, Glyma.16G139500, Glyma.16G140000, Glyma.16G159100, Glyma.16G159700, Glyma.16G164000, Glyma.16G172000, Glyma.16G180400, Glyma.16G195700, Glyma.16G197400, Glyma.16G197500, Glyma.16G200300, Glyma.16G201500, Glyma.16G211400, Glyma.16G211700, Glyma.16G213800, Glyma.16G215700, Glyma.16G222300, Glyma.17G003300, Glyma.17G009700, Glyma.17G024100, Glyma.17G036600, Glyma.17G038000,
Glyma.17G044600, Glyma.17G045900, Glyma.17G049000, Glyma.17G051700, Glyma.17G055400, Glyma.17G057500, Glyma.17G058200, Glyma.17G058900, Glyma.17G059100, Glyma.17G063100, Glyma.17G065100, Glyma.17G068200, Glyma.17G070100, Glyma.17G070200, Glyma.17G079300, Glyma.17G087300, Glyma.17G091200, Glyma.17G097200, Glyma.17G098000, Glyma.17G104900, Glyma.17G110200, Glyma.17G113600, Glyma.17G117600, Glyma.17G121200, Glyma.17G130700,
Glyma.17G146000, Glyma.17G162400, Glyma.17G167100, Glyma.17G169800, Glyma.17G173300, Glyma.17G186600, Glyma.17G188500, Glyma.17G188700, Glyma.17G194900, Glyma.17G199700, Glyma.17G210500, Glyma.17G217400, Glyma.17G224700, Glyma.17G226600, Glyma.17G226800, Glyma.17G228000, Glyma.17G230800, Glyma.17G232100, Glyma.17G232400, Glyma.17G237300, Glyma.17G248900, Glyma.17G254900, Glyma.17G256100, Glyma.18G001300, Glyma.18G006100,
Glyma.18G009800, Glyma.18G031400, Glyma.18G040200, Glyma.18G050000, Glyma.18G057700, Glyma.18G072600, Glyma.18G078100, Glyma.18G090300, Glyma.18G090500, Glyma.18G099300, Glyma.18G105200, Glyma.18G107200, Glyma.18G108500, Glyma.18G112000, Glyma.18G113800, Glyma.18G114700, Glyma.18G118000, Glyma.18G154900, Glyma.18G174900, Glyma.18G177300, Glyma.18G180200, Glyma.18G180800, Glyma.18G181000, Glyma.18G185100, Glyma.18G185700,
Glyma.18G188100, Glyma.18G190400, Glyma.18G190500, Glyma.18G194500, Glyma.18G197900, Glyma.18G207600, Glyma.18G210000, Glyma.18G210200, Glyma.18G220200, Glyma.18G224900, Glyma.18G227700, Glyma.18G236400, Glyma.18G239400, Glyma.18G242400, Glyma.18G248300, Glyma.18G249000, Glyma.18G256100, Glyma.18G260400, Glyma.18G264200, Glyma.18G281100, Glyma.18G283400, Glyma.18G289400, Glyma.18G302200, Glyma.19G003400, Glyma.19G008900,
Glyma.19G027600, Glyma.19G032600, Glyma.19G032900, Glyma.19G038400, Glyma.19G050200, Glyma.19G052100, Glyma.19G054300, Glyma.19G057300, Glyma.19G063400, Glyma.19G072600, Glyma.19G072800, Glyma.19G076400, Glyma.19G080000, Glyma.19G085100, Glyma.19G088100, Glyma.19G090900, Glyma.19G091100, Glyma.19G092900, Glyma.19G093200, Glyma.19G095900, Glyma.19G097200, Glyma.19G099800, Glyma.19G103700, Glyma.19G117600, Glyma.19G120500,
Glyma.19G120600, Glyma.19G127700, Glyma.19G128300, Glyma.19G128700, Glyma.19G130300, Glyma.19G136600, Glyma.19G155800, Glyma.19G162900, Glyma.19G165400, Glyma.19G172000, Glyma.19G172700, Glyma.19G175000, Glyma.19G177800, Glyma.19G181600, Glyma.19G181700, Glyma.19G185000, Glyma.19G197500, Glyma.19G205500, Glyma.19G220000, Glyma.19G226000, Glyma.19G234400, Glyma.19G235900, Glyma.19G238900, Glyma.19G239600, Glyma.19G240300,
Glyma.19G247300, Glyma.20G005700, Glyma.20G009100, Glyma.20G014100, Glyma.20G015600, Glyma.20G021300, Glyma.20G022300, Glyma.20G026100, Glyma.20G043100, Glyma.20G045000, Glyma.20G048000, Glyma.20G061800, Glyma.20G066400, Glyma.20G069900, Glyma.20G070300, Glyma.20G075400, Glyma.20G079400, Glyma.20G080300, Glyma.20G083100, Glyma.20G094400, Glyma.20G106100, Glyma.20G124400, Glyma.20G140100, Glyma.20G147600, Glyma.20G154500,
Glyma.20G159500, Glyma.20G159600, Glyma.20G162400, Glyma.20G163900, Glyma.20G166200, Glyma.20G182500, Glyma.20G190200, Glyma.20G196400, Glyma.20G199700, Glyma.20G212600, Glyma.20G218300, Glyma.20G222200, Glyma.20G235500, Glyma.20G237100, Glyma.U005800, Glyma.U006200, Glyma.U006400, Glyma.U019500, Glyma.U033100, Glyma.U036000, Glyma.U041600, Glyma.U044200
